EMBL GEMs Legionella pneumophila subsp pneumophila str Philadelphia 1: Lipids
Organism: Legionella pneumophila subsp pneumophila str Philadelphia 1
7 reactions and 6 genes.
The model file names no subsystems; reactions are grouped by the subsystem or pathway that their identifiers have in BiGG, VMH, KEGG or MetaCyc, so a group may be only a fragment of its pathway.

1. Acetyl CoA C acyltransferase  decanoyl CoA (ACACT5r_1), EC 2.3.1.16
   Acetyl-CoA + Decanoyl CoA ⇌ 3-Oxododecanoyl-CoA + CoA  (cytosol)
   Genes: YP_095382.1

2. Acetyl CoA C acyltransferase  dodecanoyl CoA (ACACT6r_1)
   Acetyl-CoA + Dodecanoyl CoA n C120CoA ⇌ 3-Oxotetradecanoyl-CoA + CoA  (cytosol)
   Genes: YP_095382.1

3. Acyl CoA dehydrogenase  2 methylbutnoyl CoA (ACOAD20), EC 1.3.99.2
   O2 + 2 2-Methylbutanoyl-CoA → 2 H2O + 2 Trans-2-Methylbut-2-enoyl-CoA  (cytosol)
   Genes: YP_095957.1

4. Acyl CoA dehydrogenase  decanoyl CoA (ACOAD4_1), EC 1.1.1, 1.3.99.3
   NAD+ + Decanoyl CoA ⇌ Trans-Dec-2-enoyl-CoA + H+ + NADH  (cytosol)
   Genes: YP_094903.1

5. Acyl CoA dehydrogenase  dodecanoyl CoA (ACOAD5_1)
   NAD+ + Dodecanoyl CoA n C120CoA ⇌ H+ + NADH + Trans Dodec 2 enoyl CoA  (cytosol)
   Genes: YP_094903.1

6. 3 hydroxyacyl CoA dehydrogenase (HACOADr)
   NAD+ + 3-Hydroxy-2-methylpropanoate → H+ + NADH + S Methylmalonate semialdehyde  (cytosol)
   Genes: YP_095381.1

7. B-ketoacyl synthetase (n-C14:0) (KAS2), EC 2.3.1.41
   Acetyl-CoA + 17 H+ + 6 Malonyl-CoA + 12 NADPH → 6 CO2 + 7 CoA + 5 H2O + 12 NADP+ + Tetradecanoate (n-C14:0)  (cytosol)
   Genes: YP_094405.1 and YP_095658.1